Cytoskeleton organisation > microtubular network > microtubule dynamics > cortical microtubule organisation > regulatory protein (IPGA)
Punica granatum, MapMan bin assignment (PLAZA 5.0)

Identifier: 20.1.5.4.3
Parent bin: Cytoskeleton organisation > microtubular network > microtubule dynamics > cortical microtubule organisation

Genes assigned to this bin (1):
- PGR042G0221
